Tryptophan metabolism in Corynebacterium aurimucosum ATCC 700975
Subsystem of AGORA2 Corynebacterium aurimucosum ATCC 700975, a genome-scale metabolic model of Corynebacterium aurimucosum ATCC 700975, version 2.01. It holds 13 reactions and 20 genes.

1. 5-Hydroxy-L-Tryptophan Decarboxy-Lyase, EC 4.1.1.28
   5-hydroxy-L-tryptophan + H+ -> CO2 + Serotonin  (cytosol)
   Genes: g.2212.peg.2256

2. 5-Hydroxykynurenamine Decarboxy-Lyase, EC 4.1.1.28
   5-hydroxykynurenine + H+ -> 5-Hydroxykynurenamine + CO2  (cytosol)
   Genes: g.2212.peg.2256

3. Acetyl Coenzyme A C-Acetyltransferase, EC 2.3.1.9
   2 Acetyl-CoA <-> Acetoacetyl-CoA + CoA  (cytosol)
   Genes: (g.2212.peg.2471 or g.2212.peg.2293 or g.2212.peg.2232 or g.2212.peg.1139) or (g.2212.peg.2471 or g.2212.peg.2232 or g.2212.peg.2293)

4. anthranilate synthase, EC 4.1.3.27
   chorismate + L-glutamine -> anthranilate + L-glutamate + H+ + Pyruvate  (cytosol)
   Genes: 548476.7.680_1.peg or 548476.7.681_2.peg

5. anthranilate phosphoribosyltransferase, EC 2.4.2.18
   anthranilate + 5-Phospho-alpha-D-ribose 1-diphosphate -> Diphosphate + N-(5-Phospho-D-ribosyl)anthranilate  (cytosol)
   Genes: 548476.7.682_5.peg

6. phosphoribosylanthranilate isomerase, EC 5.3.1.24
   N-(5-Phospho-D-ribosyl)anthranilate <-> 1-(2-Carboxyphenylamino)-1-deoxy-D-ribulose 5-phosphate  (cytosol)
   Genes: 548476.7.587_6.peg or 548476.7.683_9_6.peg

7. indole-3-glycerol-phosphate synthase, EC 4.1.1.48
   1-(2-Carboxyphenylamino)-1-deoxy-D-ribulose 5-phosphate + H+ -> C-(3-Indolyl)-glycerol 3-phosphate + CO2 + H2O  (cytosol)
   Genes: 548476.7.2003_9.peg or 548476.7.683_9_6.peg

8. tryptophan synthase (indoleglycerol phosphate), EC 4.2.1.20
   C-(3-Indolyl)-glycerol 3-phosphate + L-serine -> Glyceraldehyde 3-phosphate + H2O + L-tryptophan  (cytosol)
   Genes: 548476.7.684_11.peg or 548476.7.685_10.peg

9. L-Tryptophan Decarboxy-Lyase, EC 4.1.1.28
   H+ + L-tryptophan -> CO2 + Tryptamine  (cytosol)
   Genes: g.2212.peg.2256

10. tryptophan transaminase, EC 2.6.1.27
   2-Oxoglutarate + L-tryptophan <-> L-glutamate + Indolepyruvate  (cytosol)
   Genes: 548476.7.peg.826 or 548476.7.peg.1252 or 548476.7.peg.2013

11. tryptophan synthase (indoleglycerol phosphate), EC 4.1.2.8, 4.2.1.20
   C-(3-Indolyl)-glycerol 3-phosphate -> Glyceraldehyde 3-phosphate + Indole  (cytosol)
   Genes: 548476.3.peg.2541 or 548476.3.peg.2542

12. tryptophan synthase (indole), EC 4.2.1.122, 4.2.1.20
   Indole + L-serine -> H2O + L-tryptophan  (cytosol)
   Genes: 548476.3.peg.2541 or 548476.3.peg.2542

13. anthranilate synthase 2, EC 4.1.3.27
   chorismate + Ammonium -> anthranilate + H2O + H+ + Pyruvate  (cytosol)
   Genes: 548476.3.peg.2537 or 548476.3.peg.2538